Organism: Rahnella contaminans. Proteins placed by automatic annotation (unreviewed entries).

Sub-pathway: 1-deoxy-D-xylulose 5-phosphate from D-glyceraldehyde 3-phosphate and pyruvate
Step 1 of 1: 1-deoxy-D-xylulose-5-phosphate synthase (EC 2.2.1.7). Genes: dxs (GW579_12175, A0A6M2B3K8)
  D-glyceraldehyde 3-phosphate + pyruvate + H(+) = 1-deoxy-D-xylulose 5-phosphate + CO2 [RHEA:12605]

Pathway: 1-deoxy-D-xylulose 5-phosphate biosynthesis (metabolic intermediate biosynthesis) in Rahnella contaminans.
